Organism: Microbacteriaceae bacterium SG E 30 P1, genome GCA_020535405.1 (Actinomycetota); 3 of 5 orthologous groups of one pathway present.

- XapA, Purine nucleoside phosphorylase (COG0005; EC 2.4.2.1): LH407_10440 (UDF12569.1, 278 aa)
  (1) a purine D-ribonucleoside + phosphate = a purine nucleobase + alpha-D-ribose 1-phosphate. (2) a purine 2'-deoxy-D-ribonucleoside + phosphate = a purine nucleobase + 2-deoxy-alpha-D-ribose 1-phosphate
- HptA, Hypoxanthine-guanine phosphoribosyltransferase (COG0634; EC 2.4.2.8): LH407_06005 (UDF14415.1, 183 aa)
  IMP + diphosphate = hypoxanthine + 5-phospho-alpha-D-ribose 1-diphosphate
- Hpt1, Hypoxanthine phosphoribosyltransferase (COG2236; EC  2.4.2.8;EC 2.4.2.22): LH407_02520 (UDF13749.1, 169 aa)
  IMP + diphosphate = hypoxanthine + 5-phospho-alpha-D-ribose 1-diphosphate; XMP + diphosphate = xanthine + 5-phospho-alpha-D-ribose 1-diphosphate
Not found in this genome: DeoD (COG0813), Apt (COG0503)

Pathway or system: Purine salvage.
